Oxidative Phosphorylation in Gramella flava JLT2011
Subsystem of EMBL GEMs Gramella flava JLT2011, a genome-scale metabolic model of Gramella flava JLT2011. It holds 7 reactions and 16 genes.
The model file names no subsystems; reactions are grouped by the subsystem or pathway that their identifiers have in BiGG, VMH, KEGG or MetaCyc, so a group may be only a fragment of its pathway.

1. Cytochrome c oxidase, synechocystis (2 protons)
   4 H+ [cytosol] + 0.5 O2 [periplasm] + 2 Ferrocytochrome c6 [periplasm] -> 2 H+ [periplasm] + H2O [periplasm] + 2 Ferricytochrome c6 [periplasm]
   Genes: WP_083644427.1 and WP_083644428.1 and WP_083644439.1

2. Glucose dehydrogenase (ubiquinone-8 as acceptor) (periplasm)
   Ubiquinone-8 [cytosol] + D-Glucose [periplasm] + H2O [periplasm] -> Ubiquinol-8 [cytosol] + D-Gluconate [periplasm] + H+ [periplasm]
   Genes: WP_083645072.1

3. L-Lactate dehydrogenase (ubiquinone), EC 1.1.2.3
   L-Lactate + Ubiquinone-8 -> Pyruvate + Ubiquinol-8  (cytosol)
   Genes: WP_083643970.1

4. L-Lactate dehydrogenase (menaquinone), EC 1.1.2.3
   L-Lactate + Menaquinone 8 -> Menaquinol 8 + Pyruvate  (cytosol)
   Genes: WP_083643970.1

5. NAD transhydrogenase, EC 1.6.1.3
   NAD+ + NADPH -> NADH + NADP+  (cytosol)
   Genes: WP_083644103.1

6. QRr
   H+ + NADPH + Ubiquinone -> NADP+ + Ubiquinol  (cytosol)
   Genes: WP_083645569.1

7. Thioredoxin reductase (NADPH), EC 1.8.1.9
   H+ + NADPH + Oxidized thioredoxin -> NADP+ + Reduced thioredoxin  (cytosol)
   Genes: WP_083643112.1 or WP_083643161.1 or WP_083644019.1 or WP_083644364.1 or WP_083644629.1 or WP_083644661.1 or WP_083645237.1 or (WP_083642726.1 and WP_083645237.1) or (WP_083643112.1 and WP_083645237.1) or (WP_083643683.1 and WP_083645237.1)